Cyberlindnera_fabianii (ruokokoski/metabolic-NN): Streptomycin biosynthesis
Organism: Petasospora fabianii
3 reactions and 3 genes.
The model file names no subsystems; reactions are grouped by the subsystem or pathway that their identifiers have in BiGG, VMH, KEGG or MetaCyc, so a group may be only a fragment of its pathway.

reaction | equation | compartment | EC | gene rule | PMID
1D-myo-inositol-3-phosphate lyase (isomerizing) (5.5.1.4) | alpha-D-glucose 6-phosphate(2-) → 1D-myo-inositol 1-phosphate | cytosol | 5.5.1.4 | A0A061ATJ3 or A0A1V2L0F2 | -
1D-myo-inositol-3-phosphate lyase (isomerizing) (5.5.1.4) | alpha-D-glucose 6-phosphate(2-) → 1D-myo-inositol 3-phosphate | cytosol | 5.5.1.4 | A0A061ATJ3 or A0A1V2L0F2 | -
1D-myo-inositol 3-phosphate phosphohydrolase (3.1.3.25) | H2O + 1D-myo-inositol 3-phosphate → myo-Inositol + phosphate | cytosol | 3.1.3.25 | A0A061APQ1 | -